Organism: Streptomyces ipomoeae 91-03. Proteins placed by automatic annotation (unreviewed entries).

Other members. Genes: STRIP9103_00540 (L1KMA7), STRIP9103_06871 (L1KYX7), STRIP9103_06866 (L1L0C5)

Pathway: UDP-alpha-D-xylose biosynthesis (nucleotide-sugar biosynthesis) in Streptomyces ipomoeae 91-03.
